One subsystem of EMBL GEMs Lactobacillus ozensis DSM 23829 JCM 17196, a genome-scale metabolic model of Lactobacillus ozensis DSM 23829 JCM 17196: 3 reactions and 4 genes.
The model file names no subsystems; reactions are grouped by the subsystem or pathway that their identifiers have in BiGG, VMH, KEGG or MetaCyc, so a group may be only a fragment of its pathway.

1. Murein polymerizing transglycosylase
   2 Undecaprenyl-diphospho-N-acetylmuramoyl-(N-acetylglucosamine)-L-ala-D-glu-meso-2,6-diaminopimeloyl-D-ala-D-ala [cytosol] -> 2 H+ [cytosol] + 2 Undecaprenyl diphosphate [cytosol] + Two linked disacharide pentapeptide murein units (uncrosslinked, middle of chain) [periplasm]
   Genes: WP_056965914.1 or WP_056966565.1

2. Murein crosslinking transpeptidase 1A:(A2pm->D-ala) (periplasm)
   Two linked disacharide pentapeptide murein units (uncrosslinked, middle of chain) -> D-Alanine + Two disacharide linked murein units, pentapeptide crosslinked tetrapeptide (A2pm->D-ala) (middle of chain)  (periplasm)
   Genes: WP_056965914.1

3. Murein D,D-carboxypeptidase (murein5px4p) (periplasm), EC 3.4.16.4
   H2O + Two disacharide linked murein units, pentapeptide crosslinked tetrapeptide (A2pm->D-ala) (middle of chain) -> D-Alanine + Two disacharide linked murein units, tetrapeptide corsslinked tetrapeptide (A2pm->D-ala) (middle of chain)  (periplasm)
   Genes: WP_056966304.1 or WP_082605221.1

Subsystem: Murein Biosynthesis